MapMan bin: Redox homeostasis > low-molecular-weight scavengers > ascorbate biosynthesis > GDP-D-mannose-epimerase (GME)
Species: Chondrus crispus
Database: MapMan bin assignment (Mercator4 X4, Ensembl Plants 39)
Identifier: 10.3.1.4
Parent bin: Redox homeostasis > low-molecular-weight scavengers > ascorbate biosynthesis

Genes assigned to this bin (1):
- CHC_T00009453001 (NAD-dependent sugar epimerase)
